# Protein homeostasis > proteolysis > serine-type peptidase activities > S8-class protease (subtilisin) families

Organism: Malus domestica
Source: MapMan bin assignment (PLAZA 5.0)

Protein homeostasis > proteolysis > serine-type peptidase activities > S8-class protease (subtilisin) families > protease (SBT1) (20):
- MD05G1120100
- MD15G1292900
- MD15G1072700
- MD05G1188400
- MD01G1188800
- MD08G1088000
- MD15G1080600
- MD02G1093500
- MD09G1180500
- MD15G1080300
- MD08G1098100
- MD04G1236800
- MD04G1236900
- MD08G1087900
- MD02G1196800
- MD15G1285300
- MD10G1175900
- MD15G1218800
- MD10G1123500
- MD17G1152800

Protein homeostasis > proteolysis > serine-type peptidase activities > S8-class protease (subtilisin) families > protease (SBT2) (6):
MD00G1096900, MD05G1352200, MD10G1240800, MD10G1326200, MD13G1242900, MD16G1249700

Protein homeostasis > proteolysis > serine-type peptidase activities > S8-class protease (subtilisin) families > protease (SBT3) (4):
- MD14G1139300
- MD03G1002600
- MD00G1035000
- MD05G1055900

Protein homeostasis > proteolysis > serine-type peptidase activities > S8-class protease (subtilisin) families > protease (SBT4) (13):
- MD07G1206700
- MD02G1289100
- MD02G1289400
- MD07G1206400
- MD02G1289500
- MD07G1037500
- MD07G1207000
- MD12G1022500
- MD11G1092000
- MD02G1196900
- MD07G1037600
- MD11G1133600
- MD07G1206200

Protein homeostasis > proteolysis > serine-type peptidase activities > S8-class protease (subtilisin) families > protease (SBT5) (8):
MD00G1093400, MD03G1039300, MD07G1085300, MD09G1132600, MD10G1270100, MD10G1341300, MD11G1039600, MD17G1120300

Protein homeostasis > proteolysis > serine-type peptidase activities > S8-class protease (subtilisin) families > protease (SBT6.1) (2):
- MD02G1045500
- MD15G1183900

Protein homeostasis > proteolysis > serine-type peptidase activities > S8-class protease (subtilisin) families > protease (SBT6.2) (2):
- MD01G1203100
- MD07G1272600

Identifier: 19.4.2.1
Parent bin: Protein homeostasis > proteolysis > serine-type peptidase activities
Child terms with annotated genes: Protein homeostasis > proteolysis > serine-type peptidase activities > S8-class protease (subtilisin) families > protease (SBT1) (20); Protein homeostasis > proteolysis > serine-type peptidase activities > S8-class protease (subtilisin) families > protease (SBT2) (6); Protein homeostasis > proteolysis > serine-type peptidase activities > S8-class protease (subtilisin) families > protease (SBT3) (4); Protein homeostasis > proteolysis > serine-type peptidase activities > S8-class protease (subtilisin) families > protease (SBT4) (13); Protein homeostasis > proteolysis > serine-type peptidase activities > S8-class protease (subtilisin) families > protease (SBT5) (8); Protein homeostasis > proteolysis > serine-type peptidase activities > S8-class protease (subtilisin) families > protease (SBT6.1) (2); Protein homeostasis > proteolysis > serine-type peptidase activities > S8-class protease (subtilisin) families > protease (SBT6.2) (2)
